A KEGG organism pathway
Organism: Mycolicibacillus parakoreensis (Prokaryotes > Bacteria > Actinomycetota > Mycolicibacillus)
The steps and any description are KEGG's general ones. This genome's genes are matched to them by orthology.
Only part of this genome's gene assignments is listed here.

Reaction sequence 1:
1. 3-Phospho-D-glycerate => 3-Phosphonooxypyruvate. 3-Phospho-D-glycerate + NAD+ <=> 3-Phosphonooxypyruvate + NADH + H+ (R01513, EC 1.1.1.95). Catalysed by D-3-phosphoglycerate dehydrogenase / 2-oxoglutarate reductase: serA (MIU77_12785).
2. 3-Phosphonooxypyruvate => O-Phospho-L-serine. O-Phospho-L-serine + 2-Oxoglutarate <=> 3-Phosphonooxypyruvate + L-Glutamate (R04173, EC 2.6.1.52). Catalysed by phosphoserine aminotransferase: serC (MIU77_03245).
3. O-Phospho-L-serine => L-Serine. O-Phospho-L-serine + H2O <=> L-Serine + Orthophosphate (R00582, EC 3.1.3.3). Catalysed by phosphoserine phosphatase: serB (MIU77_12975).

Reaction sequence 2 (genes listed for only part of it):
1. 5-Amino-6-(1-D-ribitylamino)uracil => 5-Amino-5-(4-hydroxybenzyl)-6-(D-ribitylimino)-5,6-dihydrouracil. Reaction R12161.
2. 5-Amino-5-(4-hydroxybenzyl)-6-(D-ribitylimino)-5,6-dihydrouracil => 7,8-Didemethyl-8-hydroxy-5-deazariboflavin. Reaction R12162.
3. New starting compound: (2S)-2-Phospholactate => (2S)-Lactyl-2-diphospho-5'-guanosine. (2S)-2-Phospholactate + GTP <=> (2S)-Lactyl-2-diphospho-5'-guanosine + Diphosphate (R09397, EC 2.7.7.68). Catalysed by 2-phospho-L-lactate/phosphoenolpyruvate guanylyltransferase: cofC (MIU77_12700).
4. (2S)-Lactyl-2-diphospho-5'-guanosine + 7,8-Didemethyl-8-hydroxy-5-deazariboflavin => Coenzyme F420-0. 7,8-Didemethyl-8-hydroxy-5-deazariboflavin + (2S)-Lactyl-2-diphospho-5'-guanosine <=> Coenzyme F420-0 + GMP (R09398, EC 2.7.8.28). Catalysed by LPPG:FO 2-phospho-L-lactate transferase: cofD (MIU77_13975).
5. Coenzyme F420-0 => Coenzyme F420-1. Coenzyme F420-0 + GTP + L-Glutamate <=> Coenzyme F420-1 + GDP + Orthophosphate (R09399, EC 6.3.2.31). Catalysed by dehydro coenzyme F420 reductase / coenzyme F420-0:L-glutamate ligase / coenzyme F420-1:gamma-L-glutamate ligase: MIU77_13980.
6. Coenzyme F420-1 => Coenzyme F420. Coenzyme F420-1 + GTP + L-Glutamate <=> Coenzyme F420 + GDP + Orthophosphate (R09400, EC 6.3.2.34). Catalysed by dehydro coenzyme F420 reductase / coenzyme F420-0:L-glutamate ligase / coenzyme F420-1:gamma-L-glutamate ligase: MIU77_13980.

Reaction sequence 3 (genes listed for only part of it):
1. D-Ribulose 5-phosphate + Formaldehyde => D-arabino-Hex-3-ulose 6-phosphate. Reaction R05338.
2. D-arabino-Hex-3-ulose 6-phosphate => D-Fructose 6-phosphate. Reaction R05339.
3. D-Fructose 6-phosphate => D-Fructose 1,6-bisphosphate. ATP + D-Fructose 6-phosphate <=> ADP + D-Fructose 1,6-bisphosphate (R00756, EC 2.7.1.11). Catalysed by ATP-dependent phosphofructokinase / diphosphate-dependent phosphofructokinase: MIU77_12850.
4. D-Fructose 1,6-bisphosphate <=> D-Glyceraldehyde 3-phosphate. D-Fructose 1,6-bisphosphate <=> Glycerone phosphate + D-Glyceraldehyde 3-phosphate (R01068, EC 4.1.2.13). Catalysed by fructose-bisphosphate aldolase, class II: fbaA (MIU77_16960).

Further reactions:
- Glycine => L-Serine. 5,10-Methylenetetrahydrofolate + Glycine + H2O <=> Tetrahydrofolate + L-Serine (R00945, EC 2.1.2.1). Catalysed by glycine hydroxymethyltransferase: MIU77_04170.
- 2-Phospho-D-glycerate <=> Phosphoenolpyruvate. 2-Phospho-D-glycerate <=> Phosphoenolpyruvate + H2O (R00658, EC 4.2.1.11). Catalysed by enolase 1/2/3: eno (MIU77_03935).
- Phosphoenolpyruvate => Oxaloacetate. Orthophosphate + Oxaloacetate <=> H2O + Phosphoenolpyruvate + CO2 (R00345, EC 4.1.1.31). Catalysed by phosphoenolpyruvate carboxylase: ppc (MIU77_09615).
- Acetate <=> Acetyl phosphate. ATP + Acetate <=> ADP + Acetyl phosphate (R00315, EC 2.7.2.1). Catalysed by acetate kinase: MIU77_16785.
- Acetyl phosphate <=> Acetyl-CoA. Acetyl-CoA + Orthophosphate <=> CoA + Acetyl phosphate (R00230, EC 2.3.1.8). Catalysed by phosphate acetyltransferase: pta (MIU77_16790).
- Acetate <=> Acetyl-CoA. ATP + Acetate + CoA <=> AMP + Diphosphate + Acetyl-CoA (R00235, EC 6.2.1.1). Catalysed by acetyl-CoA synthetase: acs (MIU77_01625).
- D-Fructose 1,6-bisphosphate => D-Fructose 6-phosphate. D-Fructose 1,6-bisphosphate + H2O <=> D-Fructose 6-phosphate + Orthophosphate (R00762, EC 3.1.3.11). Catalysed by fructose-1,6-bisphosphatase II: glpX (MIU77_04195).
- L-Serine => 5,10-Methylenetetrahydromethanopterin. L-Serine + 5,6,7,8-Tetrahydromethanopterin <=> 5,10-Methylenetetrahydromethanopterin + Glycine + H2O (R09099, EC 2.1.2.1). Catalysed by glycine hydroxymethyltransferase: MIU77_04170.
- 2-Phospho-D-glycerate <=> 3-Phospho-D-glycerate (R01518, EC 5.4.2.11). Catalysed by 2,3-bisphosphoglycerate-dependent phosphoglycerate mutase: MIU77_16130.
- Phosphoenolpyruvate => Enolpyruvoyl-2-diphospho-5'-guanosine. Phosphoenolpyruvate + GTP <=> Enolpyruvoyl-2-diphospho-5'-guanosine + Diphosphate (R12646, EC 2.7.7.105). Catalysed by 2-phospho-L-lactate/phosphoenolpyruvate guanylyltransferase: cofC.
- Enolpyruvoyl-2-diphospho-5'-guanosine + 7,8-Didemethyl-8-hydroxy-5-deazariboflavin => Dehydro coenzyme F420-0. Enolpyruvoyl-2-diphospho-5'-guanosine + 7,8-Didemethyl-8-hydroxy-5-deazariboflavin <=> GMP + Dehydro coenzyme F420-0 (R12648, EC 2.7.8.28). Catalysed by LPPG:FO 2-phospho-L-lactate transferase: cofD.
- Dehydro coenzyme F420-0 => Coenzyme F420-0. Coenzyme F420-0 + FMN <=> Dehydro coenzyme F420-0 + Reduced FMN (R12720, EC 1.3.8.17). Catalysed by dehydro coenzyme F420 reductase / coenzyme F420-0:L-glutamate ligase / coenzyme F420-1:gamma-L-glutamate ligase: MIU77_13980.
- Formate => CO2. Formate + NAD+ <=> H+ + CO2 + NADH (R00519, EC 1.17.1.9). Catalysed by formate dehydrogenase: MIU77_02075; formate dehydrogenase major subunit: fdnG (MIU77_13250); formate dehydrogenase iron-sulfur subunit: MIU77_13255.
- S-(Hydroxymethyl)glutathione => S-Formylglutathione. S-(Hydroxymethyl)glutathione + NAD+ <=> S-Formylglutathione + NADH + H+ (R06983, EC 1.1.1.284). Catalysed by S-(hydroxymethyl)glutathione dehydrogenase / alcohol dehydrogenase: MIU77_02610, MIU77_17925.

This pathway is Methane metabolism - Mycolicibacillus parakoreensis.
KEGG pathway mpak00680
Class: Metabolism > Energy metabolism

Modules complete in this genome:
- Serine biosynthesis, glycerate-3P => serine (M00020)
